Valine, leucine and isoleucine degradation - Acidimicrobium ferrooxidans
KEGG pathway afo00280
Organism: Acidimicrobium ferrooxidans (Prokaryotes > Bacteria > Actinomycetota > Acidimicrobium)
Genes are placed on KEGG's reference pathway by orthology. The organism may not use every step.
Only part of this genome's gene assignments is listed here.
Class: Metabolism > Amino acid metabolism

## Propanoyl-CoA metabolism, propanoyl-CoA => succinyl-CoA (module M00741, partly present)
(1) Propanoyl-CoA => (S)-Methylmalonyl-CoA. ATP + Propanoyl-CoA + HCO3- <=> ADP + Orthophosphate + (S)-Methylmalonyl-CoA (R01859, EC 6.4.1.3). Catalysed by propionyl-CoA carboxylase beta subunit: Afer_0231, Afer_0582; acetyl-CoA/propionyl-CoA/long-chain acyl-CoA carboxylase, biotin carboxylase, biotin carboxyl carrier protein: Afer_0730.
(2) (S)-Methylmalonyl-CoA <=> (R)-Methylmalonyl-CoA. (R)-Methylmalonyl-CoA <=> (S)-Methylmalonyl-CoA (R02765, EC 5.1.99.1). Catalysed by methylmalonyl-CoA/ethylmalonyl-CoA epimerase: Afer_0104.
(3) (R)-Methylmalonyl-CoA <=> Succinyl-CoA (R00833, EC 5.4.99.2). Catalysed by methylmalonyl-CoA mutase, N-terminal domain: Afer_0726, Afer_1791; methylmalonyl-CoA mutase, C-terminal domain: Afer_0318.

## Further reactions
* L-Leucine <=> 4-Methyl-2-oxopentanoate. L-Leucine + 2-Oxoglutarate <=> 4-Methyl-2-oxopentanoate + L-Glutamate (R01090, EC 2.6.1.42). Catalysed by branched-chain amino acid aminotransferase: Afer_1537.
* Enzyme N6-(dihydrolipoyl)lysine => Enzyme N6-(lipoyl)lysine. Enzyme N6-(dihydrolipoyl)lysine + NAD+ <=> Enzyme N6-(lipoyl)lysine + NADH + H+ (R07618, EC 1.8.1.4). Catalysed by dihydrolipoyl dehydrogenase: Afer_0293, Afer_0717, Afer_0826.
* (S)-3-Hydroxy-3-methylglutaryl-CoA => Acetoacetate. (S)-3-Hydroxy-3-methylglutaryl-CoA <=> Acetyl-CoA + Acetoacetate (R01360, EC 4.1.3.4). Catalysed by hydroxymethylglutaryl-CoA lyase: Afer_1146.
* (S)-2-Methylbutanoyl-CoA => 2-Methylbut-2-enoyl-CoA. (S)-2-Methylbutanoyl-CoA + Acceptor <=> 2-Methylbut-2-enoyl-CoA + Reduced acceptor (R03172, EC 1.3.8.5). Catalysed by short-chain 2-methylacyl-CoA dehydrogenase: Afer_0732.
* 2-Methylacetoacetyl-CoA => Propanoyl-CoA + Acetyl-CoA. Propanoyl-CoA + Acetyl-CoA <=> CoA + 2-Methylacetoacetyl-CoA (R00927, EC 2.3.1.16). Catalysed by acetyl-CoA acyltransferase: Afer_0085.
* Acetyl-CoA <=> Acetoacetyl-CoA. 2 Acetyl-CoA <=> CoA + Acetoacetyl-CoA (R00238, EC 2.3.1.16, 2.3.1.9). Catalysed by acetyl-CoA C-acetyltransferase: Afer_0106, Afer_0261; acetyl-CoA acyltransferase: Afer_0085.
* 2-Methylpropanoyl-CoA => 2-Methylprop-2-enoyl-CoA. 2-Methylpropanoyl-CoA + Acceptor <=> 2-Methylprop-2-enoyl-CoA + Reduced acceptor (R02661, EC 1.3.8.5). Catalysed by short-chain 2-methylacyl-CoA dehydrogenase: Afer_0732.
* Acetoacetate => Acetoacetyl-CoA. ATP + Acetoacetate + CoA <=> AMP + Diphosphate + Acetoacetyl-CoA (R01357, EC 6.2.1.16). Catalysed by acetoacetyl-CoA synthetase: Afer_1149.
* L-Valine <=> 3-Methyl-2-oxobutanoic acid. L-Valine + 2-Oxoglutarate <=> 3-Methyl-2-oxobutanoic acid + L-Glutamate (R01214, EC 2.6.1.42). Catalysed by branched-chain amino acid aminotransferase: Afer_1537.
* 2-Methyl-3-oxopropanoate => Propanoyl-CoA. 2-Methyl-3-oxopropanoate + CoA + NAD+ <=> Propanoyl-CoA + CO2 + NADH + H+ (R00922, EC 1.2.1.27). Catalysed by malonate-semialdehyde dehydrogenase (acetylating) / methylmalonate-semialdehyde dehydrogenase: Afer_0942.
* L-Isoleucine <=> (S)-3-Methyl-2-oxopentanoic acid. L-Isoleucine + 2-Oxoglutarate <=> (S)-3-Methyl-2-oxopentanoic acid + L-Glutamate (R02199, EC 2.6.1.42). Catalysed by branched-chain amino acid aminotransferase: Afer_1537.
